Trehalose biosynthesis in Rubripirellula reticaptiva

Class: Glycan biosynthesis. Proteins placed by automatic annotation (unreviewed entries).

Other members. Genes: treZ (Poly59_11470, A0A5C6FDQ8)
